L-serine biosynthesis in Actinoplanes utahensis

Class: Amino-acid biosynthesis. Proteins placed by automatic annotation (unreviewed entries).

Sub-pathway: L-serine from 3-phospho-D-glycerate
Step 1 of 3: phosphoglycerate dehydrogenase (EC 1.1.1.95); 2-oxoglutarate reductase (EC 1.1.1.399). Genes: MB27_22735 (A0A0A6UK50), MB27_24020 (A0A0A6X553)
  (2R)-3-phosphoglycerate + NAD(+) = 3-phosphooxypyruvate + NADH + H(+) [RHEA:12641]
  (R)-2-hydroxyglutarate + NAD(+) = 2-oxoglutarate + NADH + H(+) [RHEA:49612]
Step 2 of 3: phosphoserine transaminase (EC 2.6.1.52). Genes: MB27_04390 (A0A0A6UU16)
  O-phospho-L-serine + 2-oxoglutarate = 3-phosphooxypyruvate + L-glutamate [RHEA:14329]
  4-(phosphooxy)-L-threonine + 2-oxoglutarate = (R)-3-hydroxy-2-oxo-4-phosphooxybutanoate + L-glutamate [RHEA:16573]
